L-methionine biosynthesis via de novo pathway in Candidatus Pseudothioglobus singularis PS1

Class: Amino-acid biosynthesis. Proteins placed by automatic annotation (unreviewed entries).

Sub-pathway: L-homoserine from L-aspartate
Step 2 of 3: aspartate-semialdehyde dehydrogenase (EC 1.2.1.11). Genes: asd (W908_07425, A0A0M4LHM7)
  L-aspartate 4-semialdehyde + phosphate + NADP(+) = 4-phospho-L-aspartate + NADPH + H(+) [RHEA:24284]
Step 3 of 3: homoserine dehydrogenase (EC 1.1.1.3). Genes: W908_02455 (A0A0M4L4U1)
  L-homoserine + NAD(+) = L-aspartate 4-semialdehyde + NADH + H(+) [RHEA:15757]

Sub-pathway: O-succinyl-L-homoserine from L-homoserine
Step 1 of 1: homoserine O-succinyltransferase (EC 2.3.1.46). Genes: metAS (W908_08685, A0A0M3T2B7)
  L-homoserine + succinyl-CoA = O-succinyl-L-homoserine + CoA [RHEA:22008]
